Organism: Punica granatum
Source: MapMan bin assignment (PLAZA 5.0)

Genes assigned to this bin (1):
- PGR119G1725

MapMan bin: External stimuli response > symbiont > lipid biosynthesis > palmitoyl-ACP thioesterase (FatM)
Identifier: 26.10.3.1
Parent bin: External stimuli response > symbiont > lipid biosynthesis
